A KEGG organism pathway
Organism: Methylocaldum szegediense (Prokaryotes > Bacteria > other Gammaproteobacteria > Methylocaldum)
The steps and any description are KEGG's general ones. This genome's genes are matched to them by orthology.

Reaction sequence 1:
1) 5-Phospho-alpha-D-ribose 1-diphosphate <=> 1-(5-Phospho-D-ribosyl)-ATP. 1-(5-Phospho-D-ribosyl)-ATP + Diphosphate <=> ATP + 5-Phospho-alpha-D-ribose 1-diphosphate (R01071, EC 2.4.2.17). Catalysed by ATP phosphoribosyltransferase: hisG (MSZNOR_2033); ATP phosphoribosyltransferase regulatory subunit: hisZ (MSZNOR_0225).
2) 1-(5-Phospho-D-ribosyl)-ATP => Phosphoribosyl-AMP. 1-(5-Phospho-D-ribosyl)-ATP + H2O <=> Phosphoribosyl-AMP + Diphosphate (R04035, EC 3.6.1.31). Catalysed by phosphoribosyl-ATP pyrophosphohydrolase: hisE (MSZNOR_4208).
3) Phosphoribosyl-AMP => 5-(5-Phospho-D-ribosylaminoformimino)-1-(5-phosphoribosyl)-imidazole-4-carboxamide. Phosphoribosyl-AMP + H2O <=> 5-(5-Phospho-D-ribosylaminoformimino)-1-(5-phosphoribosyl)-imidazole-4-carboxamide (R04037, EC 3.5.4.19). Catalysed by phosphoribosyl-AMP cyclohydrolase: hisI (MSZNOR_4207).
4) 5-(5-Phospho-D-ribosylaminoformimino)-1-(5-phosphoribosyl)-imidazole-4-carboxamide <=> N-(5'-Phospho-D-1'-ribulosylformimino)-5-amino-1-(5''-phospho-D-ribosyl)-4-imidazolecarboxamide (R04640, EC 5.3.1.16). Catalysed by phosphoribosylformimino-5-aminoimidazole carboxamide ribotide isomerase: MSZNOR_2913, hisA (MSZNOR_4205).
5) N-(5'-Phospho-D-1'-ribulosylformimino)-5-amino-1-(5''-phospho-D-ribosyl)-4-imidazolecarboxamide => D-erythro-1-(Imidazol-4-yl)glycerol 3-phosphate. N-(5'-Phospho-D-1'-ribulosylformimino)-5-amino-1-(5''-phospho-D-ribosyl)-4-imidazolecarboxamide + L-Glutamine <=> D-erythro-1-(Imidazol-4-yl)glycerol 3-phosphate + 1-(5'-Phosphoribosyl)-5-amino-4-imidazolecarboxamide + L-Glutamate (R04558, EC 4.3.2.10). Catalysed by imidazole glycerol-phosphate synthase subunit HisF: hisF (MSZNOR_4206); imidazole glycerol-phosphate synthase subunit HisH: hisH (MSZNOR_4204).
6) D-erythro-1-(Imidazol-4-yl)glycerol 3-phosphate => 3-(Imidazol-4-yl)-2-oxopropyl phosphate. D-erythro-1-(Imidazol-4-yl)glycerol 3-phosphate <=> 3-(Imidazol-4-yl)-2-oxopropyl phosphate + H2O (R03457, EC 4.2.1.19). Catalysed by imidazoleglycerol-phosphate dehydratase: hisB (MSZNOR_4203).
7) 3-(Imidazol-4-yl)-2-oxopropyl phosphate <=> L-Histidinol phosphate. L-Histidinol phosphate + 2-Oxoglutarate <=> 3-(Imidazol-4-yl)-2-oxopropyl phosphate + L-Glutamate (R03243, EC 2.6.1.9). Catalysed by histidinol-phosphate aminotransferase: MSZNOR_1273, hisC (MSZNOR_2031), hisC (MSZNOR_3537).
8) L-Histidinol phosphate => L-Histidinol. L-Histidinol phosphate + H2O <=> L-Histidinol + Orthophosphate (R03013, EC 3.1.3.15). Catalysed by histidinol-phosphatase: MSZNOR_4582.
9) L-Histidinol => L-Histidinal. L-Histidinol + NAD+ <=> L-Histidinal + NADH + H+ (R03012, EC 1.1.1.23). Catalysed by histidinol dehydrogenase: hisD (MSZNOR_2032).
10) L-Histidinal => L-Histidine. L-Histidinal + H2O + NAD+ <=> L-Histidine + NADH + H+ (R01163, EC 1.1.1.23). Catalysed by histidinol dehydrogenase: hisD.

Further reactions:
  L-Glutamate + L-Cysteine => gamma-L-Glutamyl-L-cysteine. ATP + L-Glutamate + L-Cysteine <=> ADP + Orthophosphate + gamma-L-Glutamyl-L-cysteine (R00894, EC 6.3.2.2). Catalysed by glutamate---cysteine ligase: gshA (MSZNOR_4959).
  L-Histidine => Hercynine. L-Histidine + 3 S-Adenosyl-L-methionine + H+ <=> Hercynine + 3 S-Adenosyl-L-homocysteine (R01169, EC 2.1.1.44). Catalysed by L-histidine Nalpha-methyltransferase: egtD (MSZNOR_0200).
  Imidazole-4-acetaldehyde => Imidazole-4-acetate. Imidazole-4-acetaldehyde + NAD+ + H2O <=> Imidazole-4-acetate + NADH + H+ (R04065, EC 1.2.1.3). Catalysed by aldehyde dehydrogenase (NAD+): MSZNOR_0893.

The pathway described above: Histidine metabolism - Methylocaldum szegediense
KEGG pathway msze00340
Class: Metabolism > Amino acid metabolism

Modules complete in this genome:
  Histidine biosynthesis, PRPP => histidine (M00026)
